Phosphatidylcholine biosynthesis in Panurus biarmicus

Class: Phospholipid metabolism. Proteins placed by automatic annotation (unreviewed entries).

Sub-pathway: phosphatidylcholine from phosphocholine
Step 1 of 2: choline-phosphate cytidylyltransferase (EC 2.7.7.15). Genes: Pcyt1a (PANBIA_R05886, A0A7K6MED3), Pcyt1b (PANBIA_R02423, A0A7K6MQH4)
  phosphocholine + CTP + H(+) = CDP-choline + diphosphate [RHEA:18997]

Not placed at a step:
Member. Genes: Pemt (PANBIA_R08339, A0A7K6LYU9)
  1,2-di-(9Z,12Z,15Z-octadecatrienoyl)-sn-glycero-3-phospho-N-methylethanolamine + S-adenosyl-L-methionine = 1,2-di-(9Z,12Z,15Z-octadecatrienoyl)-sn-glycero-3-phospho-N,N-dimethylethanolamine + S-adenosyl-L-homocysteine + H(+) [RHEA:70755]
  1,2-di-(9Z-octadecenoyl)-sn-glycero-3-phospho-N-methylethanolamine + S-adenosyl-L-methionine = 1,2-di-(9Z-octadecenoyl)-sn-glycero-3-phospho-N,N-dimethylethanolamine + S-adenosyl-L-homocysteine + H(+) [RHEA:46112]
  1,2-di-(9Z,12Z-octadecadienoyl)-sn-glycero-3-phospho-N,N-dimethylethanolamine + S-adenosyl-L-methionine = 1,2-di-(9Z,12Z-octadecadienoyl)-sn-glycero-3-phosphocholine + S-adenosyl-L-homocysteine + H(+) [RHEA:70747]
  1,2-di-(9Z-octadecenoyl)-sn-glycero-3-phosphoethanolamine + S-adenosyl-L-methionine = 1,2-di-(9Z-octadecenoyl)-sn-glycero-3-phospho-N-methylethanolamine + S-adenosyl-L-homocysteine + H(+) [RHEA:70619]
  1-hexadecanoyl-2-(4Z,7Z,10Z,13Z,16Z,19Z-docosahexaenoyl)-sn-glycero-3-phospho-N-methylethanolamine + S-adenosyl-L-methionine = 1-hexadecanoyl-2-(4Z,7Z,10Z,13Z,16Z,19Z-docosahexaenoyl)-sn-glycero-3-phospho-N,N-dimethylethanolamine + S-adenosyl-L-homocysteine + H(+) [RHEA:70767]
  1,2-di-(9Z,12Z,15Z-octadecatrienoyl)-sn-glycero-3-phospho-N,N-dimethylethanolamine + S-adenosyl-L-methionine = 1,2-di-(9Z,12Z,15Z-octadecatrienoyl)-sn-glycero-3-phosphocholine + S-adenosyl-L-homocysteine + H(+) [RHEA:70759]
  1,2-di-(9Z,12Z-octadecadienoyl)-sn-glycero-3-phosphoethanolamine + S-adenosyl-L-methionine = 1,2-di-(9Z,12Z-octadecadienoyl)-sn-glycero-3-phospho-N-methylethanolamine + S-adenosyl-L-homocysteine + H(+) [RHEA:70739]
  1-hexadecanoyl-2-(4Z,7Z,10Z,13Z,16Z,19Z-docosahexaenoyl)-sn-glycero-3-phospho-N,N-dimethylethanolamine + S-adenosyl-L-methionine = 1-hexadecanoyl-2-(4Z,7Z,10Z,13Z,16Z,19Z-docosahexaenoyl)-sn-glycero-3-phosphocholine + S-adenosyl-L-homocysteine + H(+) [RHEA:70771]
  1,2-di-(9Z,12Z-octadecadienoyl)-sn-glycero-3-phospho-N-methylethanolamine + S-adenosyl-L-methionine = 1,2-di-(9Z,12Z-octadecadienoyl)-sn-glycero-3-phospho-N,N-dimethylethanolamine + S-adenosyl-L-homocysteine + H(+) [RHEA:70743]
  1,2-di-(9Z,12Z,15Z-octadecatrienoyl)-sn-glycero-3-phosphoethanolamine + S-adenosyl-L-methionine = 1,2-di-(9Z,12Z,15Z-octadecatrienoyl)-sn-glycero-3-phospho-N-methylethanolamine + S-adenosyl-L-homocysteine + H(+) [RHEA:70751]
  1-hexadecanoyl-2-(4Z,7Z,10Z,13Z,16Z,19Z-docosahexaenoyl)-sn-glycero-3-phosphoethanolamine + S-adenosyl-L-methionine = 1-hexadecanoyl-2-(4Z,7Z,10Z,13Z,16Z,19Z-docosahexaenoyl)-sn-glycero-3-phospho-N-methylethanolamine + S-adenosyl-L-homocysteine + H(+) [RHEA:70763]
  1,2-di-(9Z-octadecenoyl)-sn-glycero-3-phospho-N,N-dimethylethanolamine + S-adenosyl-L-methionine = 1,2-di-(9Z-octadecenoyl)-sn-glycero-3-phosphocholine + S-adenosyl-L-homocysteine + H(+) [RHEA:70623]
